Pyruvate oxidation in Verrucomicrobium spinosum DSM 4136 JCM 18804

Genome GCF_000172155.1 (Verrucomicrobiota); 7 of 10 orthologous groups present.

- AcoB, Pyruvate/2-oxoglutarate/acetoin dehydrogenase complex, dehydrogenase (E1) component, beta subunit (COG0022; EC 1.2.4.1): VSP_RS17485 (WP_009962285.1, 321 aa), VSP_RS33095 (WP_009966158.1, 330 aa)
  N(6)-[(R)-lipoyl]-L-lysyl-[protein] + pyruvate + H(+) = N(6)-[(R)-S(8)-acetyldihydrolipoyl]-L-lysyl-[protein] + CO2
- AceF, Pyruvate/2-oxoglutarate dehydrogenase complex, dihydrolipoamide acyltransferase (E2) component (COG0508; EC 2.3.1.12): VSP_RS00055 (WP_009957898.1, 434 aa), VSP_RS17490 (WP_009962287.1, 415 aa), VSP_RS20070 (WP_009962933.1, 381 aa)
  N(6)-[(R)-dihydrolipoyl]-L-lysyl-[protein] + acetyl-CoA = N(6)-[(R)-S(8)-acetyldihydrolipoyl]-L-lysyl-[protein] + CoA
- PorA, Pyruvate:ferredoxin oxidoreductase or related 2-oxoacid:ferredoxin oxidoreductase, alpha subunit (COG0674; EC 1.2.7.1): VSP_RS25590 (WP_198141229.1, 600 aa)
  2 oxidized [2Fe-2S]-[ferredoxin] + pyruvate + CoA = 2 reduced [2Fe-2S]-[ferredoxin] + acetyl-CoA + CO2 + H(+)
- PorB, Pyruvate:ferredoxin oxidoreductase or related 2-oxoacid:ferredoxin oxidoreductase, beta subunit (COG1013; EC 1.2.7.1): VSP_RS25585 (WP_009964286.1, 303 aa)
  2 oxidized [2Fe-2S]-[ferredoxin] + pyruvate + CoA = 2 reduced [2Fe-2S]-[ferredoxin] + acetyl-CoA + CO2 + H(+)
- PorG, Pyruvate:ferredoxin oxidoreductase or related 2-oxoacid:ferredoxin oxidoreductase, gamma subunit (COG1014; EC 1.2.7.1): VSP_RS25590 (WP_198141229.1, 600 aa)
  2 oxidized [2Fe-2S]-[ferredoxin] + pyruvate + CoA = 2 reduced [2Fe-2S]-[ferredoxin] + acetyl-CoA + CO2 + H(+)
- AcoA, TPP-dependent pyruvate or acetoin dehydrogenase subunit alpha (COG1071; EC 1.2.4.1): VSP_RS17480 (WP_232289491.1, 344 aa), VSP_RS33100 (WP_009966159.1, 358 aa)
  N(6)-[(R)-lipoyl]-L-lysyl-[protein] + pyruvate + H(+) = N(6)-[(R)-S(8)-acetyldihydrolipoyl]-L-lysyl-[protein] + CO2
- PorD, Pyruvate:ferredoxin oxidoreductase or related 2-oxoacid:ferredoxin oxidoreductase, delta subunit (COG1144; EC 1.2.7.1): VSP_RS06300 (WP_009959485.1, 287 aa)
  2 oxidized [2Fe-2S]-[ferredoxin] + pyruvate + CoA = 2 reduced [2Fe-2S]-[ferredoxin] + acetyl-CoA + CO2 + H(+)
Not found in this genome: PflD (COG1882), AceE (COG2609), PDC1 (COG3961)
